Organism: Helianthus annuus
Source: MapMan bin assignment (PLAZA 5.0)

Genes assigned to this bin (1):
- HanXRQChr10g0298501

MapMan bin: Protein modification > phosphorylation > TKL protein kinase superfamily > MLK protein kinase families > protein kinase (MLK-PP2C)
Identifier: 18.4.1.31.3
Parent bin: Protein modification > phosphorylation > TKL protein kinase superfamily > MLK protein kinase families
